Organism: Avicennia marina
Source: MapMan bin assignment (PLAZA 5.0)

Genes assigned to this bin (1):
- MSTRG.24784

MapMan bin: RNA processing > organelle machinery > RNA modification > C-to-U RNA editing > PPR-type RNA editing factor activities > RNA editing factor (OTP82)
Identifier: 16.11.3.3.4.52
Parent bin: RNA processing > organelle machinery > RNA modification > C-to-U RNA editing > PPR-type RNA editing factor activities
